A KEGG organism pathway
Organism: Citrobacter farmeri (Prokaryotes > Bacteria > Enterobacteria > Citrobacter)
The steps and any description are KEGG's general ones. This genome's genes are matched to them by orthology.

[Genes]
- CI104_24925: UDP-N-acetylglucosamine--undecaprenyl-phosphate N-acetylglucosaminephosphotransferase [K02851; EC 2.7.8.33, 2.7.8.35]

This pathway is O-Antigen repeat unit biosynthesis - Citrobacter farmeri.
KEGG pathway cfar00542
Class: Metabolism > Glycan biosynthesis and metabolism
